One subsystem of cokagem C.okamuranus carotenoid curated, a genome-scale metabolic model of Cladosiphon okamuranus: 3 reactions and 14 genes.

1. acetyl-CoA acetyltransferase
   2 acetyl-CoA ⇌ acetoacetyl-CoA + CoA  (cytosol)
   Genes: (g14099.t1) or (g7984.t1) or (g13201.t1)

2. (S)-3-hydroxybutanoyl-CoA dehydrogeanse
   (S)-3-hydroxybutanoyl-CoA + NAD+ ⇌ H+ + NADH + acetoacetyl-CoA  (cytosol)
   Genes: (g3371.t1) or (g12553.t1) or (g3527.t1) or (g7899.t1) or (g17267.t1) or (g14423.t1) or (g10833.t1) or (g10495.t1) or (g10495.t2) or (g3370.t1)

3. acetoacetyl-CoA reductase
   acetoacetyl-CoA + NADPH + H+ → NADP+ + (3R)-3-hydroxybutanoyl-CoA  (cytosol)
   Genes: (g5421.t1) or (g10833.t1)

Subsystem: (R)- and (S)-3-hydroxybutanoate biosynthesis (engineered)